# Peptidoglycan biosynthesis - Vibrio ziniensis
KEGG pathway vzi00550
Organism: Vibrio ziniensis (Prokaryotes > Bacteria > other Gammaproteobacteria > Vibrio)
Projected from a reference pathway through KEGG orthologs, so not all of it need apply to this organism.
Only part of this genome's gene assignments is listed here.
Class: Metabolism > Glycan biosynthesis and metabolism

[Reactions]
* UDP-N-acetyl-alpha-D-glucosamine => UDP-N-acetyl-3-(1-carboxyvinyl)-D-glucosamine. Phosphoenolpyruvate + UDP-N-acetyl-alpha-D-glucosamine <=> UDP-N-acetyl-3-(1-carboxyvinyl)-D-glucosamine + Orthophosphate (R00660, EC 2.5.1.7). Catalysed by UDP-N-acetylglucosamine 1-carboxyvinyltransferase: murA (G5S32_01745).
* UDP-N-acetyl-3-(1-carboxyvinyl)-D-glucosamine => UDP-N-acetylmuramate. UDP-N-acetylmuramate + NAD+ <=> UDP-N-acetyl-3-(1-carboxyvinyl)-D-glucosamine + NADH + H+ (R03191, EC 1.3.1.98). Catalysed by UDP-N-acetylmuramate dehydrogenase: murB (G5S32_13580).
* UDP-N-acetylmuramate => UDP-N-acetylmuramoyl-L-alanine. ATP + UDP-N-acetylmuramate + L-Alanine <=> ADP + Orthophosphate + UDP-N-acetylmuramoyl-L-alanine (R03193, EC 6.3.2.8). Catalysed by UDP-N-acetylmuramate--alanine ligase: murC (G5S32_11935).
* UDP-N-acetylmuramoyl-L-alanyl-gamma-D-glutamyl-L-lysine + D-Alanyl-D-alanine => UDPMurNAc(oyl-L-Ala-D-gamma-Glu-L-Lys-D-Ala-D-Ala). ATP + UDP-N-acetylmuramoyl-L-alanyl-gamma-D-glutamyl-L-lysine + D-Alanyl-D-alanine <=> ADP + Orthophosphate + UDPMurNAc(oyl-L-Ala-D-gamma-Glu-L-Lys-D-Ala-D-Ala) (R04573, EC 6.3.2.10). Catalysed by UDP-N-acetylmuramoyl-tripeptide--D-alanyl-D-alanine ligase: murF (G5S32_11960).
* UDPMurNAc(oyl-L-Ala-D-gamma-Glu-L-Lys-D-Ala-D-Ala) + di-trans,poly-cis-Undecaprenyl phosphate => MurAc(oyl-L-Ala-D-gamma-Glu-L-Lys-D-Ala-D-Ala)-diphospho-undecaprenol. UDPMurNAc(oyl-L-Ala-D-gamma-Glu-L-Lys-D-Ala-D-Ala) + di-trans,poly-cis-Undecaprenyl phosphate <=> UMP + MurAc(oyl-L-Ala-D-gamma-Glu-L-Lys-D-Ala-D-Ala)-diphospho-undecaprenol (R05629, EC 2.7.8.13). Catalysed by phospho-N-acetylmuramoyl-pentapeptide-transferase: mraY (G5S32_11955).
* MurAc(oyl-L-Ala-D-gamma-Glu-L-Lys-D-Ala-D-Ala)-diphospho-undecaprenol => Undecaprenyl-diphospho-N-acetylmuramoyl-(N-acetylglucosamine)-L-alanyl-gamma-D-glutamyl-L-lysyl-D-alanyl-D-alanine. MurAc(oyl-L-Ala-D-gamma-Glu-L-Lys-D-Ala-D-Ala)-diphospho-undecaprenol + UDP-N-acetyl-alpha-D-glucosamine <=> Undecaprenyl-diphospho-N-acetylmuramoyl-(N-acetylglucosamine)-L-alanyl-gamma-D-glutamyl-L-lysyl-D-alanyl-D-alanine + UDP (R05662, EC 2.4.1.227). Catalysed by UDP-N-acetylglucosamine--N-acetylmuramyl-(pentapeptide) pyrophosphoryl-undecaprenol N-acetylglucosamine transferase: murG (G5S32_11940).
* UDP-N-acetylmuramoyl-L-alanyl-D-glutamate => UDP-N-acetylmuramoyl-L-alanyl-gamma-D-glutamyl-meso-2,6-diaminopimelate. ATP + UDP-N-acetylmuramoyl-L-alanyl-D-glutamate + meso-2,6-Diaminoheptanedioate <=> ADP + Orthophosphate + UDP-N-acetylmuramoyl-L-alanyl-gamma-D-glutamyl-meso-2,6-diaminopimelate (R02788, EC 6.3.2.13). Catalysed by UDP-N-acetylmuramoyl-L-alanyl-D-glutamate--2,6-diaminopimelate ligase: murE (G5S32_11965).
* UDP-N-acetylmuramoyl-L-alanyl-gamma-D-glutamyl-meso-2,6-diaminopimelate + D-Alanyl-D-alanine => UDP-N-acetylmuramoyl-L-alanyl-D-glutamyl-6-carboxy-L-lysyl-D-alanyl-D-alanine. ATP + UDP-N-acetylmuramoyl-L-alanyl-gamma-D-glutamyl-meso-2,6-diaminopimelate + D-Alanyl-D-alanine <=> ADP + Orthophosphate + UDP-N-acetylmuramoyl-L-alanyl-D-glutamyl-6-carboxy-L-lysyl-D-alanyl-D-alanine (R04617, EC 6.3.2.10). Catalysed by UDP-N-acetylmuramoyl-tripeptide--D-alanyl-D-alanine ligase: murF.
* UDP-N-acetylmuramoyl-L-alanyl-D-glutamyl-6-carboxy-L-lysyl-D-alanyl-D-alanine + di-trans,poly-cis-Undecaprenyl phosphate => Undecaprenyl-diphospho-N-acetylmuramoyl-L-alanyl-D-glutamyl-meso-2,6-diaminopimeloyl-D-alanyl-D-alanine. UDP-N-acetylmuramoyl-L-alanyl-D-glutamyl-6-carboxy-L-lysyl-D-alanyl-D-alanine + di-trans,poly-cis-Undecaprenyl phosphate <=> UMP + Undecaprenyl-diphospho-N-acetylmuramoyl-L-alanyl-D-glutamyl-meso-2,6-diaminopimeloyl-D-alanyl-D-alanine (R05630, EC 2.7.8.13). Catalysed by phospho-N-acetylmuramoyl-pentapeptide-transferase: mraY.
* Undecaprenyl-diphospho-N-acetylmuramoyl-L-alanyl-D-glutamyl-meso-2,6-diaminopimeloyl-D-alanyl-D-alanine => Undecaprenyl-diphospho-N-acetylmuramoyl-(N-acetylglucosamine)-L-alanyl-D-glutamyl-meso-2,6-diaminopimeloyl-D-alanyl-D-alanine. Undecaprenyl-diphospho-N-acetylmuramoyl-L-alanyl-D-glutamyl-meso-2,6-diaminopimeloyl-D-alanyl-D-alanine + UDP-N-acetyl-alpha-D-glucosamine <=> Undecaprenyl-diphospho-N-acetylmuramoyl-(N-acetylglucosamine)-L-alanyl-D-glutamyl-meso-2,6-diaminopimeloyl-D-alanyl-D-alanine + UDP (R05032, EC 2.4.1.227). Catalysed by UDP-N-acetylglucosamine--N-acetylmuramyl-(pentapeptide) pyrophosphoryl-undecaprenol N-acetylglucosamine transferase: murG.
* UDP-N-acetyl-3-(1-carboxyvinyl)-D-glucosamine => UDP-N-acetylmuramate. UDP-N-acetylmuramate + NADP+ <=> UDP-N-acetyl-3-(1-carboxyvinyl)-D-glucosamine + NADPH + H+ (R03192, EC 1.3.1.98). Catalysed by UDP-N-acetylmuramate dehydrogenase: murB.
* trans,trans-Farnesyl diphosphate => di-trans,poly-cis-Undecaprenyl diphosphate. trans,trans-Farnesyl diphosphate + 8 Isopentenyl diphosphate <=> di-trans,poly-cis-Undecaprenyl diphosphate + 8 Diphosphate (R06447, EC 2.5.1.31). Catalysed by undecaprenyl diphosphate synthase: uppS (G5S32_11235).
* di-trans,poly-cis-Undecaprenyl diphosphate => di-trans,poly-cis-Undecaprenyl phosphate. di-trans,poly-cis-Undecaprenyl diphosphate + H2O <=> di-trans,poly-cis-Undecaprenyl phosphate + Orthophosphate (R05627, EC 3.6.1.27). Catalysed by undecaprenyl-diphosphatase: G5S32_12285.

[Other genes on the map]
* ftsW (G5S32_11945): peptidoglycan glycosyltransferase [K03588; EC 2.4.99.28]
* mtgA (G5S32_20040): peptidoglycan glycosyltransferase [K03814; EC 2.4.99.28]
* mrcB (G5S32_02495): penicillin-binding protein 1B [K05365; EC 2.4.99.28, 3.4.16.4]
* mrdA (G5S32_03900): penicillin-binding protein 2 [K05515; EC 3.4.16.4]
* rodA (G5S32_03895): peptidoglycan glycosyltransferase [K05837; EC 2.4.99.28]
* G5S32_03885: D-alanyl-D-alanine carboxypeptidase [K07258; EC 3.4.16.4]
* dacB (G5S32_02640): serine-type D-Ala-D-Ala carboxypeptidase/endopeptidase (penicillin-binding protein 4) [K07259; EC 3.4.16.4, 3.4.21.-]
